TCA cycle in Ehrlichia chaffeensis Arkansas

Genome GCF_000013145.1 (Alphaproteobacteria); 10 of 16 orthologous groups present.

- GltA, Citrate synthase (COG0372; EC 2.3.3.16): ECH_RS00505 (WP_011452415.1, 416 aa)
  oxaloacetate + acetyl-CoA + H2O = citrate + CoA + H(+)
- AcnA, Aconitase A (COG1048; EC 4.2.1.3): ECH_RS04195 (WP_011452959.1, 875 aa)
  citrate = D-threo-isocitrate
- LeuB, Isocitrate dehydrogenase (COG0473; EC 1.1.1.42): ECH_RS04495 (WP_006011301.1, 482 aa)
  D-threo-isocitrate + NADP(+) = 2-oxoglutarate + CO2 + NADPH
- SucA, 2-oxoglutarate dehydrogenase complex, dehydrogenase (E1) component (COG0567; EC 1.2.4.2): ECH_RS03445 (WP_011452837.1, 912 aa)
  N(6)-[(R)-lipoyl]-L-lysyl-[protein] + 2-oxoglutarate + H(+) = N(6)-[(R)-S(8)-succinyldihydrolipoyl]-L-lysyl-[protein] + CO2
- SucD, Succinyl-CoA synthetase, alpha subunit (COG0074; EC 6.2.1.5): ECH_RS04010 (WP_006010684.1, 293 aa)
  succinate + ATP + CoA = succinyl-CoA + ADP + phosphate
- SucC, Succinyl-CoA synthetase, beta subunit (COG0045; EC 6.2.1.5): ECH_RS04005 (WP_006010686.1, 387 aa)
  succinate + ATP + CoA = succinyl-CoA + ADP + phosphate
- SdhA, Succinate dehydrogenase, flavoprotein subunit (COG1053; EC 1.3.5.1): ECH_RS01275 (WP_011452530.1, 598 aa)
  a quinone + succinate = fumarate + a quinol
- SdhB/FrdB, Succinate dehydrogenase, Fe-S protein subunit (COG0479; EC 1.3.5.1): ECH_RS01280 (WP_011452531.1, 258 aa)
  a quinone + succinate = fumarate + a quinol
- FumC, Fumarase hydratase, class II (COG0114; EC 4.2.1.2): ECH_RS01530 (WP_006009983.1, 461 aa)
  (S)-malate = fumarate + H2O
- Mdh, Malate dehydrogenase (COG0039; EC 1.1.1.37): ECH_RS02690 (WP_011452731.1, 313 aa)
  (S)-malate + NAD(+) = oxaloacetate + NADH + H(+)
Not found in this genome: AcnB (COG1049), Icd (COG0538), IcdM (COG2838), TtdA (COG1951), FumA (COG1838), AllD (COG2055)
